MapMan bin: Cell wall organisation > hemicellulose > heteromannan
Species: Allium sativum
Database: MapMan bin assignment (PLAZA 5.0)
Identifier: 21.2.3
Parent bin: Cell wall organisation > hemicellulose
Child terms with annotated genes: Cell wall organisation > hemicellulose > heteromannan > biosynthesis (26); Cell wall organisation > hemicellulose > heteromannan > modification and degradation (24)

Cell wall organisation > hemicellulose > heteromannan > biosynthesis (26):
Asa3G00831 Asa6G06943 Asa4G02965 Asa6G00155 Asa0G00368 Asa5G04774 Asa7G07071 Asa6G06962 Asa3G03251 Asa0G04388 Asa3G01823 Asa5G03745 Asa4G06163 Asa6G06964 Asa4G02974 Asa6G00142 Asa7G00141 Asa6G06963 Asa2G07433 Asa3G03259 Asa3G03250 Asa4G06037 Asa8G02513 Asa3G03260 Asa1G00123
Asa2G05359

Cell wall organisation > hemicellulose > heteromannan > modification and degradation (24):
- Asa1G02823
- Asa8G01068
- Asa1G03879
- Asa0G00267
- Asa6G00841
- Asa0G01979
- Asa4G00856
- Asa0G02197
- Asa3G01912
- Asa0G02101
- Asa8G01058
- Asa8G04941
- Asa0G01558
- Asa4G05646
- Asa3G01789
- Asa3G04888
- Asa8G02855
- Asa1G03868
- Asa4G04063
- Asa0G02796
- Asa4G04062
- Asa8G01057
- Asa4G00857
- Asa1G03873
